One subsystem of EMBL GEMs Flavobacterium fluvii DSM 19978, a genome-scale metabolic model of Flavobacterium fluvii DSM 19978: 118 reactions and 94 genes.
The model file names no subsystems; reactions are grouped by the subsystem or pathway that their identifiers have in BiGG, VMH, KEGG or MetaCyc, so a group may be only a fragment of its pathway.

reaction | equation | compartment | EC | gene rule | PMID
4-amino-4-deoxychorismate synthase | Chorismate + L-Glutamine -> 4-amino-4-deoxychorismate + L-Glutamate | cytosol | 2.6.1.85 | WP_073369025.1 and WP_073371217.1 | -
4-aminobenzoate synthase | 4-amino-4-deoxychorismate -> 4-Aminobenzoate + H+ + Pyruvate | cytosol | 4.1.3.38 | WP_073370518.1 | -
Dihydropteroate synthase | 4-Aminobenzoate + 6-hydroxymethyl-dihydropterin pyrophosphate -> Dihydropteroate + Diphosphate | cytosol | 2.5.1.15 | WP_073368854.1 | -
Dihydrofolate synthase | ATP + Dihydropteroate + L-Glutamate -> ADP + 7,8-Dihydrofolate + H+ + Phosphate | cytosol | 6.3.2.17 | WP_073370650.1 | -
Dihydrofolate reductase | 7,8-Dihydrofolate + H+ + NADPH <-> NADP+ + 5,6,7,8-Tetrahydrofolate | cytosol | 1.5.1.3 | WP_073368344.1 | -
1-deoxy-D-xylulose 5-phosphate synthase | Glyceraldehyde 3-phosphate + H+ + Pyruvate -> CO2 + 1-deoxy-D-xylulose 5-phosphate | cytosol | 2.2.1.7 | WP_073368198.1 | -
1-deoxy-D-xylulose reductoisomerase | 1-deoxy-D-xylulose 5-phosphate + H+ + NADPH -> 2-C-methyl-D-erythritol 4-phosphate + NADP+ | cytosol | 1.1.1.267 | - | -
2-C-methyl-D-erythritol 4-phosphate cytidylyltransferase | 2-C-methyl-D-erythritol 4-phosphate + CTP + H+ -> 4-(cytidine 5'-diphospho)-2-C-methyl-D-erythritol + Diphosphate | cytosol | 2.7.7.60 | WP_073370122.1 | -
4-(cytidine 5'-diphospho)-2-C-methyl-D-erythritol kinase | 4-(cytidine 5'-diphospho)-2-C-methyl-D-erythritol + ATP -> 2-phospho-4-(cytidine 5'-diphospho)-2-C-methyl-D-erythritol + ADP + H+ | cytosol | 2.7.1.148 | - | -
2-C-methyl-D-erythritol 2,4-cyclodiphosphate synthase | 2-phospho-4-(cytidine 5'-diphospho)-2-C-methyl-D-erythritol -> 2-C-methyl-D-erythritol 2,4-cyclodiphosphate + CMP | cytosol | 4.6.1.12 | - | -
2C-methyl-D-erythritol 2,4 cyclodiphosphate dehydratase | 2-C-methyl-D-erythritol 2,4-cyclodiphosphate + 2 Flavodoxin reduced + H+ -> 2 Flavodoxin semi oxidized + 1-hydroxy-2-methyl-2-(E)-butenyl 4-diphosphate + H2O | cytosol | - | - | -
1-hydroxy-2-methyl-2-(E)-butenyl 4-diphosphate reductase (dmpp) | H+ + 1-hydroxy-2-methyl-2-(E)-butenyl 4-diphosphate + NADH -> Dimethylallyl diphosphate + H2O + NAD+ | cytosol | 1.17.1.2 | WP_073371746.1 | -
Dimethylallyltranstransferase | Dimethylallyl diphosphate + Isopentenyl diphosphate -> Geranyl diphosphate + Diphosphate | cytosol | 2.5.1.1 | WP_073368474.1 or WP_073368702.1 | -
Geranyltranstransferase | Geranyl diphosphate + Isopentenyl diphosphate -> Farnesyl diphosphate + Diphosphate | cytosol | 2.5.1.10 | WP_073368474.1 or WP_073368702.1 | -
Heme O synthase | Farnesyl diphosphate + H2O + Protoheme -> Heme O + Diphosphate | cytosol | 2.5.1.- | WP_073367113.1 | -
Octaprenyl pyrophosphate synthase | Farnesyl diphosphate + 5 Isopentenyl diphosphate -> All-trans-Octaprenyl diphosphate + 5 Diphosphate | cytosol | 2.5.1.90 | WP_073368474.1 | -
1,4-dihydroxy-2-naphthoate octaprenyltransferase | 1,4-Dihydroxy-2-naphthoate + All-trans-Octaprenyl diphosphate -> 2-Demethylmenaquinone 8 + CO2 + H+ + Diphosphate | cytosol | - | WP_073371574.1 | -
S-adenosylmethione:2-demethylmenaquinone methyltransferase | 2-Demethylmenaquinone 8 + S-Adenosyl-L-methionine -> S-Adenosyl-L-homocysteine + H+ + Menaquinone 8 | cytosol | - | WP_073368423.1 | -
L-aspartate oxidase | L-Aspartate + Menaquinone 8 -> H+ + Iminoaspartate + Menaquinol 8 | cytosol | - | WP_073369627.1 | -
Quinolinate synthase | Dihydroxyacetone phosphate + Iminoaspartate -> 2 H2O + Phosphate + Quinolinate | cytosol | 2.5.1.72 | WP_073369629.1 | -
Nicotinate-nucleotide diphosphorylase (carboxylating) | 2 H+ + 5-Phospho-alpha-D-ribose 1-diphosphate + Quinolinate -> CO2 + Nicotinate D-ribonucleotide + Diphosphate | cytosol | 2.4.2.19 | WP_073369345.1 | -
1,4-dihydroxy-2-naphthoate octaprenyltransferase | 1,4-Dihydroxy-2-naphthoate + H+ + All-trans-Octaprenyl diphosphate -> 2-Demethylmenaquinol 8 + CO2 + Diphosphate | cytosol | 2.5.1.74 | WP_073371574.1 | -
S-adenosylmethione:2-demthylmenaquinole methyltransferase (menaquinone 8) | 2-Demethylmenaquinol 8 + S-Adenosyl-L-methionine -> S-Adenosyl-L-homocysteine + H+ + Menaquinol 8 | cytosol | 2.1.1.163 | WP_073368342.1 or WP_073368423.1 | -
Undecaprenyl diphosphate synthase | Farnesyl diphosphate + 8 Isopentenyl diphosphate -> 8 Diphosphate + Undecaprenyl diphosphate | cytosol | 2.5.1, 2.5.1.31, 2.5.1. | WP_073368374.1 | -
Isopentenyl-diphosphate D-isomerase | Isopentenyl diphosphate <-> Dimethylallyl diphosphate | cytosol | 5.3.3.2 | WP_073370767.1 | -
Pyridoxine 5'-phosphate synthase | 1-deoxy-D-xylulose 5-phosphate + NAD+ + O-Phospho-4-hydroxy-L-threonine -> CO2 + H+ + 2 H2O + NADH + Pyridoxine 5'-phosphate + Phosphate | cytosol | - | WP_073367404.1 or (WP_073367404.1 and WP_073368380.1) | -
Pyridoxine 5'-phosphate oxidase | O2 + Pyridoxine 5'-phosphate -> Hydrogen peroxide + Pyridoxal 5'-phosphate | cytosol | 1.4.3.5 | WP_073371738.1 | -
D-alanine transaminase | D-Alanine + Pyridoxal 5'-phosphate -> Pyridoxamine 5'-phosphate + Pyruvate | cytosol | - | WP_073369454.1 | -
Hypothetical enyme | H2O + Pyridoxamine 5'-phosphate -> Phosphate + Pyridoxamine | cytosol | 3.1.3.74 | - | -
Pyridoxamine 5'-phosphate oxidase | H2O + O2 + Pyridoxamine 5'-phosphate -> Hydrogen peroxide + Ammonium + Pyridoxal 5'-phosphate | cytosol | 1.4.3.5 | WP_073371738.1 | -
Alanine transaminase | L-Alanine + Pyridoxal 5'-phosphate -> Pyridoxamine 5'-phosphate + Pyruvate | cytosol | - | WP_073369454.1 | -
Pyridoxal 5-phosphate phosphatase | H2O + Pyridoxal 5'-phosphate -> Phosphate + Pyridoxal | cytosol | 3.1.3.74 | WP_073369218.1 | -
Pyridoxal kinase | ATP + Pyridoxal -> ADP + H+ + Pyridoxal 5'-phosphate | cytosol | 2.7.1.35 | - | -
Thiazole phosphate synthesis | ATP + Dehydroglycine + 1-deoxy-D-xylulose 5-phosphate + H+ + IscS with bound sulfur + NADPH -> 4-Methyl-5-(2-phosphoethyl)-thiazole + AMP + CO2 + 2 H2O + IscS sulfur acceptor protein + NADP+ + Diphosphate | cytosol | - | - | -
Thiamine-phosphate diphosphorylase | 2-Methyl-4-amino-5-hydroxymethylpyrimidine diphosphate + 4-Methyl-5-(2-phosphoethyl)-thiazole + H+ -> Diphosphate + Thiamin monophosphate | cytosol | 2.5.1.3 | WP_073367178.1 | -
Thiamine-phosphate kinase | ATP + Thiamin monophosphate -> ADP + Thiamine diphosphate | cytosol | 2.7.4.16 | WP_073367421.1 | -
2-oxoglutarate decarboxylase | 2-Oxoglutarate + H+ + Thiamine diphosphate -> CO2 + Succinate semialdehyde-thiamin diphosphate anion | cytosol | 4.1.1.71 | - | -
2-succinyl-6-hydroxy-2,4-cyclohexadiene 1-carboxylate synthase | Isochorismate + Succinate semialdehyde-thiamin diphosphate anion -> 2-Succinyl-6-hydroxy-2,4-cyclohexadiene-1-carboxylate + Pyruvate + Thiamine diphosphate | cytosol | - | WP_073371581.1 | -
O-succinylbenzoate-CoA synthase | 2-Succinyl-6-hydroxy-2,4-cyclohexadiene-1-carboxylate -> H2O + O-Succinylbenzoate | cytosol | 4.2.1.113 | - | -
O-succinylbenzoate-CoA ligase | ATP + CoA + O-Succinylbenzoate -> AMP + Diphosphate + O-Succinylbenzoyl-CoA | cytosol | 6.2.1.26 | - | -
Naphthoate synthase | O-Succinylbenzoyl-CoA -> CoA + 1,4-Dihydroxy-2-naphthoate | cytosol | 4.1.3.36 | WP_073371575.1 | -
ISC Cysteine desulfuration | L-Cysteine + IscS sulfur acceptor protein -> L-Alanine + IscS with bound sulfur | cytosol | - | WP_073368834.1 | -
Glutamyl-tRNA synthetase | ATP + L-Glutamate + TRNA (Glu) -> AMP + L-Glutamyl-tRNA(Glu) + Diphosphate | cytosol | 6.1.1.24 | WP_073367722.1 | -
Glutamyl-tRNA reductase | L-Glutamyl-tRNA(Glu) + H+ + NADPH -> L-Glutamate 1-semialdehyde + NADP+ + TRNA (Glu) | cytosol | 1.2.1.70 | WP_073367644.1 | -
Glutamate-1-semialdehyde aminotransferase | L-Glutamate 1-semialdehyde <-> 5-Amino-4-oxopentanoate | cytosol | 5.4.3.8 | WP_073369599.1 | -
Porphobilinogen synthase | 2 5-Amino-4-oxopentanoate -> H+ + 2 H2O + Porphobilinogen | cytosol | 4.2.1.24 | WP_073368661.1 | -
Hydroxymethylbilane synthase | H2O + 4 Porphobilinogen -> Hydroxymethylbilane + 4 Ammonium | cytosol | 4.3.1.8 | WP_073367642.1 | -
Uroporphyrinogen-III synthase | Hydroxymethylbilane -> H2O + Uroporphyrinogen III | cytosol | 4.2.1.75 | WP_073367048.1 or WP_073370977.1 | -
Uroporphyrinogen methyltransferase | 2 S-Adenosyl-L-methionine + Uroporphyrinogen III -> 2 S-Adenosyl-L-homocysteine + Dihydrosirohydrochlorin + H+ | cytosol | 2.1.1.107 | WP_073367048.1 or WP_073370977.1 | -
Sirohydrochlorin dehydrogenase (NAD) | Dihydrosirohydrochlorin + NAD+ -> H+ + NADH + Sirohydrochlorin | cytosol | 1.3.1.76 | WP_073367048.1 or WP_073370977.1 | -
Sirohydrochlorin ferrochelatase | Fe2+ + Sirohydrochlorin -> 3 H+ + Siroheme | cytosol | 4.99.1.4 | WP_073367048.1 or WP_073370977.1 | -
Uroporphyrinogen decarboxylase (uroporphyrinogen III) | 4 H+ + Uroporphyrinogen III -> 4 CO2 + Coproporphyrinogen III | cytosol | 4.1.1.37 | WP_073367639.1 | -
Coproporphyrinogen oxidase (O2 required) | Coproporphyrinogen III + 2 H+ + O2 -> 2 CO2 + 2 H2O + Protoporphyrinogen IX | cytosol | 1.3.3.3 | WP_073367332.1 or WP_073367636.1 | -
Protoporphyrinogen oxidase (aerobic) | 1.5 O2 + Protoporphyrinogen IX -> 3 H2O + Protoporphyrin | cytosol | 1.3.3.4 | WP_073367648.1 or WP_073370499.1 | -
Ferrochelatase | Fe2+ + Protoporphyrin -> 2 H+ + Protoheme | cytosol | 4.99.1.1 | WP_073367647.1 | -
Oxygen Independent coproporphyrinogen-III oxidase | 2 S-Adenosyl-L-methionine + Coproporphyrinogen III -> 2 CO2 + 2 5'-Deoxyadenosine + 2 L-Methionine + Protoporphyrinogen IX | cytosol | 1.3.99.22 | WP_073371043.1 | -
5'-deoxyadenosine nuclosidase | 5'-Deoxyadenosine + H2O -> 5'-deoxyribose + Adenine | cytosol | - | WP_073371699.1 | -
O-Phospho-4-hydroxy-L-threonine:2-oxoglutarate aminotransferase | L-Glutamate + 2-Oxo-3-hydroxy-4-phosphobutanoate <-> 2-Oxoglutarate + O-Phospho-4-hydroxy-L-threonine | cytosol | 2.6.1.52 | - | -
4-Hydroxy-L-threonine synthase | H2O + O-Phospho-4-hydroxy-L-threonine -> 4-Hydroxy-L-threonine + Phosphate | cytosol | 4.2.3.1 | WP_073368914.1 | -
4-Hydroxy-L-threonine kinase | 4-Hydroxy-L-threonine + ATP -> ADP + H+ + O-Phospho-4-hydroxy-L-threonine | cytosol | 2.7.1 | - | -
4-amino-2-methyl-5-phosphomethylpyrimidine synthetase | 5-amino-1-(5-phospho-D-ribosyl)imidazole + H2O -> 4-Amino-2-methyl-5-phosphomethylpyrimidine + 2 Formate + 4 H+ | cytosol | - | WP_073367174.1 | -
Phosphomethylpyrimidine kinase | 4-Amino-2-methyl-5-phosphomethylpyrimidine + ATP -> 2-Methyl-4-amino-5-hydroxymethylpyrimidine diphosphate + ADP | cytosol | 2.7.4.7 | WP_073367177.1 | -
4-amino-2-methyl-5-phosphomethylpyrimidine synthetase | 5-amino-1-(5-phospho-D-ribosyl)imidazole + H2O + NAD+ -> 4-Amino-2-methyl-5-phosphomethylpyrimidine + 2 Formate + 3 H+ + NADH | cytosol | - | WP_073367174.1 | -
Aspartate 1-decarboxylase | L-Aspartate + H+ -> Beta-Alanine + CO2 | cytosol | 4.1.1.15 | WP_073367482.1 or WP_073367940.1 | -
Pantothenate synthase | Beta-Alanine + ATP + (R)-Pantoate -> AMP + H+ + (R)-Pantothenate + Diphosphate | cytosol | 6.3.2.1 | WP_084546079.1 | -
Pantothenate kinase | ATP + (R)-Pantothenate -> D-4'-Phosphopantothenate + ADP + H+ | cytosol | 2.7.1.33 | WP_073368296.1 or WP_073369910.1 | -
L-aspartate oxidase | L-Aspartate + Ubiquinone-8 -> H+ + Iminoaspartate + Ubiquinol-8 | cytosol | - | WP_073369627.1 | -
L-aspartate oxidase | L-Aspartate + Fumarate -> H+ + Iminoaspartate + Succinate | cytosol | 1.5.99 | WP_073369627.1 | -
L-aspartate oxidase | L-Aspartate + O2 -> H+ + Hydrogen peroxide + Iminoaspartate | cytosol | 1.4.3.16 | WP_073369627.1 | -
Biotin synthase (ala-L producing) | L-Cysteine + Dethiobiotin -> L-Alanine + Biotin + 2 H+ | cytosol | - | WP_073367963.1 | -
Biotin synthase | Dethiobiotin + 2 Sulfur <-> Biotin + Hydrogen sulfide | cytosol | 2.8.1.6 | - | -
Biotin synthase | S-Adenosyl-L-methionine + Dethiobiotin + Sulfur -> Biotin + 5'-Deoxyadenosine + H+ + L-Methionine | cytosol | 2.8.1.6 | WP_073367963.1 | -
3,4-Dihydroxy-2-butanone-4-phosphate synthase | D-Ribulose 5-phosphate -> 3,4-dihydroxy-2-butanone 4-phosphate + Formate + H+ | cytosol | 4.1.99.12 | WP_073372026.1 | -
Riboflavin synthase | 4-(1-D-Ribitylamino)-5-aminouracil + 3,4-dihydroxy-2-butanone 4-phosphate -> 6,7-Dimethyl-8-(1-D-ribityl)lumazine + 2 H2O + Phosphate | cytosol | 2.5.1.78 | WP_073367406.1 and WP_073371899.1 | -
Riboflavin synthase | 2 6,7-Dimethyl-8-(1-D-ribityl)lumazine -> 4-(1-D-Ribitylamino)-5-aminouracil + Riboflavin | cytosol | 2.5.1.9 | WP_073371899.1 or (WP_073367406.1 and WP_073371899.1) | -
Riboflavin kinase | ATP + Riboflavin -> ADP + FMN + H+ | cytosol | 2.7.1.26 | WP_073367966.1 | -
FMN adenylyltransferase | ATP + FMN + H+ -> FAD + Diphosphate | cytosol | 2.7.7.2 | WP_073367966.1 | -
FMN reductase | FMN + H+ + NADPH -> Reduced FMN + NADP+ | cytosol | 1.5.1.39 | WP_073369309.1 | -
Erythrose 4-phosphate dehydrogenase | D-Erythrose 4-phosphate + H2O + NAD+ <-> 4-Phospho-D-erythronate + 2 H+ + NADH | cytosol | 1.2.1.72 | WP_073369001.1 or WP_073370964.1 | -
Erythronate 4-phosphate (4per) dehydrogenase | 4-Phospho-D-erythronate + NAD+ <-> H+ + NADH + 2-Oxo-3-hydroxy-4-phosphobutanoate | cytosol | 1.1.1.290 | WP_073367915.1 | -
GDP diphosphokinase | ATP + GDP -> AMP + H+ + Guanosine 3',5'-bis(diphosphate) | cytosol | 2.7.6.5 | WP_073370103.1 | -
Guanosine-3',5'-bis(diphosphate) 3'-diphosphatase | H2O + Guanosine 3',5'-bis(diphosphate) -> GDP + Diphosphate | cytosol | 3.1.7.2 | WP_073371059.1 | -
Glutathione oxidoreductase | Oxidized glutathione + H+ + NADPH <-> 2 Reduced glutathione + NADP+ | cytosol | 1.8.1.7 | - | -
GTP cyclohydrolase I | GTP + H2O -> 2-Amino-4-hydroxy-6-(erythro-1,2,3-trihydroxypropyl)dihydropteridine triphosphate + Formate + H+ | cytosol | 3.5.4.16 | WP_073370152.1 | -
Dihydroneopterin triphosphate pyrophosphatase | 2-Amino-4-hydroxy-6-(erythro-1,2,3-trihydroxypropyl)dihydropteridine triphosphate + H2O -> Dihydroneopterin monophosphate + H+ + Diphosphate | cytosol | 3.6.1.67 | WP_073367348.1 or WP_073370348.1 or WP_073371055.1 | -
Dihydroneopterin monophosphate dephosphorylase | Dihydroneopterin monophosphate + H2O -> Dihydroneopterin + Phosphate | cytosol | 3.6.1.- | WP_073367348.1 or WP_073370348.1 or WP_073371055.1 | -
Dihydroneopterin aldolase reversible | Dihydroneopterin <-> 6-hydroxymethyl dihydropterin + Glycolaldehyde | cytosol | 4.1.2.25 | WP_073367737.1 or WP_073370926.1 | -
6-hydroxymethyl-dihydropterin pyrophosphokinase | 6-hydroxymethyl dihydropterin + ATP -> 6-hydroxymethyl-dihydropterin pyrophosphate + AMP + H+ | cytosol | 2.7.6.3 | - | -
GTP cyclohydrolase II (25drapp) | GTP + 3 H2O -> 2,5-Diamino-6-(ribosylamino)-4-(3H)-pyrimidinone 5'-phosphate + Formate + 2 H+ + Diphosphate | cytosol | 3.5.4.25 | WP_073372026.1 | -
Diaminohydroxyphosphoribosylaminopryrimidine deaminase (25drapp) | 2,5-Diamino-6-(ribosylamino)-4-(3H)-pyrimidinone 5'-phosphate + H+ + H2O -> 5-Amino-6-(5'-phosphoribosylamino)uracil + Ammonium | cytosol | 3.5.4.26 | WP_073370502.1 | -
5-amino-6-(5-phosphoribosylamino)uracil reductase | 5-Amino-6-(5'-phosphoribosylamino)uracil + H+ + NADPH -> 5-Amino-6-(5'-phosphoribitylamino)uracil + NADP+ | cytosol | 1.1.1.193 | WP_073370502.1 | -
Pyrimidine phosphatase | 5-Amino-6-(5'-phosphoribitylamino)uracil + H2O -> 4-(1-D-Ribitylamino)-5-aminouracil + Phosphate | cytosol | 3.1.3.- | - | -
GTP diphosphokinase | ATP + GTP -> AMP + Guanosine 3'-diphosphate 5'-triphosphate + H+ | cytosol | 2.7.6.5 | WP_073370103.1 | -
Guanosine 3'-diphosphate 5'-triphosphate 3'-diphosphatase | Guanosine 3'-diphosphate 5'-triphosphate + H2O -> GTP + Diphosphate | cytosol | 3.1.7.2 | WP_073371059.1 | -
Hydroxymethylpyrimidine kinase (ATP) | 4-Amino-5-hydroxymethyl-2-methylpyrimidine + ATP -> 4-Amino-2-methyl-5-phosphomethylpyrimidine + ADP + H+ | cytosol | 2.7.1.49 | WP_073367177.1 | -
Isochorismate synthase | Chorismate <-> Isochorismate | cytosol | 5.4.4.2 | WP_073371332.1 | -
Lipoyl(octanoyl) transferase | H+ + Octanoyl-ACP (n-C8:0ACP) -> Acyl carrier protein + Octanoate (protein bound) | cytosol | - | WP_073369690.1 | -
Lipoate synthase | [4Fe-4S] iron-sulfur cluster + 2 S-Adenosyl-L-methionine + H+ + NAD+ + Octanoate (protein bound) -> [2Fe-2S] iron-sulfur cluster + 2 5'-Deoxyadenosine + 2 Fe2+ + Lipoate (protein bound) + 2 L-Methionine + NADH | cytosol | - | WP_073369003.1 | -
Biotin synthase | [2Fe-2S] iron-sulfur cluster + S-Adenosyl-L-methionine + Dethiobiotin -> [2Fe-1S] desulfurated iron-sulfur cluster + Biotin + 5'-Deoxyadenosine + H+ + L-Methionine | cytosol | - | WP_073367963.1 | -
SUF [2Fe-2S] regeneration | [2Fe-1S] desulfurated iron-sulfur cluster + ATP + H2O + SufBCD scaffold complex + SufSE with bound sulfur -> ADP + 5 H+ + Phosphate + SufBCD with bound [2Fe-2S] cluster + SufSE sulfur acceptor complex | cytosol | - | WP_073367558.1 and WP_073367561.1 and WP_073367564.1 and WP_073367566.1 and WP_073367568.1 | -
SUF [2Fe-2S] Synthesis II | ATP + FADH2 + 2 Fe2+ + H2O + SufBCD with bound [2Fe-2S] cluster + 2 SufSE with bound sulfur -> ADP + FAD + 7 H+ + Phosphate + SufBCD with two bound [2Fe-2S] clusters + 2 SufSE sulfur acceptor complex | cytosol | - | - | -
SUF [4Fe-4S] Reduction | FADH2 + 2 H+ + SufBCD with two bound [2Fe-2S] clusters -> FAD + SufBCD with bound [4Fe-4S] cluster | cytosol | - | WP_073367564.1 and WP_073367566.1 and WP_073367568.1 | -
SUF [4Fe-4S] Transfer | 4 H+ + SufBCD with bound [4Fe-4S] cluster -> [4Fe-4S] iron-sulfur cluster + SufBCD scaffold complex | cytosol | - | - | -
Iron-sulfur cluster damage (peroxide, spontaneous) | 2 [4Fe-4S] iron-sulfur cluster + 2 H+ + Hydrogen peroxide -> 2 [3Fe-4S] damaged iron-sulfur cluster + 2 Fe3+ + 2 H2O | cytosol | - | none (spontaneous) | -
Iron-sulfur cluster repair | [3Fe-4S] damaged iron-sulfur cluster + Fe2+ -> [4Fe-4S] iron-sulfur cluster | cytosol | - | WP_073369651.1 | -
SUF Cysteine desulfuration | L-Cysteine + SufSE sulfur acceptor complex -> L-Alanine + SufSE with bound sulfur | cytosol | - | WP_073367558.1 and WP_073367561.1 | -
3-methyl-2-oxobutanoate hydroxymethyltransferase | 3-Methyl-2-oxobutanoate + H2O + 5,10-Methylenetetrahydrofolate -> 2-Dehydropantoate + 5,6,7,8-Tetrahydrofolate | cytosol | 2.1.2.11 | WP_073371197.1 | -
2-dehydropantoate 2-reductase | 2-Dehydropantoate + H+ + NADPH -> NADP+ + (R)-Pantoate | cytosol | 1.1.1.169 | WP_073371366.1 | -
NAD diphosphatase | H2O + NAD+ -> AMP + 2 H+ + NMN | cytosol | 3.6.1.9 | WP_073369356.1 | -
Nicotinamide-nucleotide adenylyltransferase | ATP + H+ + NMN -> NAD+ + Diphosphate | cytosol | 2.7.7.18 | WP_073367200.1 or WP_073367504.1 | -
NAD kinase | ATP + NAD+ -> ADP + H+ + NADP+ | cytosol | 2.7.1.23 | WP_073368377.1 | -
NAD synthase (nh3) | ATP + Deamino-NAD+ + Ammonium -> AMP + H+ + NAD+ + Diphosphate | cytosol | 6.3.1.5 | WP_073368483.1 or WP_073371631.1 | -
Nmn hydrolysis | H2O + NMN -> Phosphate + N Ribosylnicotinamide C11H15N2O5 | extracellular space | 3.1.3.5 | WP_073370473.1 | -
Phosphopantothenoylcysteine decarboxylase | N-((R)-4-Phosphopantothenoyl)-L-cysteine + H+ -> CO2 + Pantetheine 4'-phosphate | cytosol | 4.1.1.36 | WP_073369368.1 | -
Pantetheine-phosphate adenylyltransferase | ATP + H+ + Pantetheine 4'-phosphate -> Dephospho-CoA + Diphosphate | cytosol | 2.7.7.3 | WP_073371928.1 | -
Dephospho-CoA kinase | ATP + Dephospho-CoA -> ADP + CoA + H+ | cytosol | 2.7.1.24 | WP_073369376.1 | -
Ribosylnicotinamide kinase | ATP + N Ribosylnicotinamide C11H15N2O5 -> ADP + H+ + NMN | cytosol | 2.7.1.22 | WP_073367200.1 or WP_073369524.1 | -
Tyrosine lyase | S-Adenosyl-L-methionine + NADPH + L-Tyrosine -> P-Cresol + 5'-Deoxyadenosine + Dehydroglycine + H+ + L-Methionine + NADP+ | cytosol | 4.1.99.19 | WP_073367180.1 | -

Subsystem: Cofactor and Prosthetic Group Biosynthesis